S-adenosyl-L-methionine biosynthesis in Pseudoxanthomonas broegbernensis

Class: Amino-acid biosynthesis. Proteins placed by automatic annotation (unreviewed entries).

Sub-pathway: S-adenosyl-L-methionine from L-methionine
Step 1 of 1: methionine adenosyltransferase (EC 2.5.1.6). Genes: metK (B1992_09095, A0A7V8GLU0)
  L-methionine + ATP + H2O = S-adenosyl-L-methionine + phosphate + diphosphate [RHEA:21080]
